L-proline degradation into L-glutamate in Halalkalibacter nanhaiisediminis

Class: Amino-acid degradation. Proteins placed by automatic annotation (unreviewed entries).

Sub-pathway: L-glutamate from L-proline
Step 1 of 2: proline dehydrogenase (EC 1.5.5.2). Genes: IQ10_01830 (A0A562QM53)
  L-proline + a quinone = (S)-1-pyrroline-5-carboxylate + a quinol + H(+) [RHEA:23784]
Step 2 of 2: L-glutamate gamma-semialdehyde dehydrogenase (EC 1.2.1.88). Genes: rocA (IQ10_01829, A0A562QK95)
  L-glutamate 5-semialdehyde + NAD(+) + H2O = L-glutamate + NADH + 2 H(+) [RHEA:30235]
